Organism: Phytophthora aleatoria. Proteins placed by automatic annotation (unreviewed entries).

Other members. Genes: JG688_00002122 (A0A8J5J199)

Pathway: L-leucine biosynthesis (amino-acid biosynthesis) in Phytophthora aleatoria.
